Organism: Oceanobacillus sojae. Proteins placed by automatic annotation (unreviewed entries).

Sub-pathway: L-alanine and anthranilate from L-kynurenine
Step 1 of 1: kynureninase (EC 3.7.1.3). Genes: kynU (OSO01_16460, A0A511ZHI2)
  L-kynurenine + H2O = anthranilate + L-alanine + H(+) [RHEA:16813]
  3-hydroxy-L-kynurenine + H2O = 3-hydroxyanthranilate + L-alanine + H(+) [RHEA:25143]

Pathway: L-kynurenine degradation (amino-acid degradation) in Oceanobacillus sojae.
